# Fshb
Organism: Mus musculus (translated from human by orthology)
Identifier: Q60687
Protein name: Follitropin subunit beta

Regulation collected from pathway and interaction resources:
Foxl2 (Forkhead box protein L2) activates Fshb [SPIKE; PMID 19324968]
Lhx3 (LIM/homeobox protein Lhx3) activates Fshb [SPIKE, Wang; PMID 15271874]
Lhx4 (LIM/homeobox protein Lhx4) acts on Fshb [SPIKE; PMID 15271874]
Smad3 (SMAD family member 3) induces transcription of Fshb [ExTRI, NTNU.Curated, TFactS; PMID 12554780, 14701940, 14764653, 15375186, 15707600, 15761025, 18022758, 20371653, 21664424, 24601881]
Smad2 (SMAD family member 2) induces transcription of Fshb [ExTRI, GEREDB, NTNU.Curated, TFactS; PMID 12554780, 14701940, 14764653, 15375186, 15707600, 17082263, 18339718, 20371653]
Fos (Protein c-Fos) induces transcription of Fshb [ExTRI, NTNU.Curated; PMID 18653705, 21292826, 21659477, 23178797, 23275456, 23770611]
Nr5a1 (Steroidogenic factor 1) induces transcription of Fshb [ExTRI, NTNU.Curated; PMID 12697699, 12730328, 23536856, 23754802, 9514159, 9570145]
Smad4 (SMAD family member 4) induces transcription of Fshb [ExTRI, GEREDB, NTNU.Curated, RegNetwork, TFactS, TRED, DoRothEA confidence A; PMID 12554780, 14764653, 15375186, 15707600, 18339718, 20371653]
Creb1 (Cyclic AMP-responsive element-binding protein 1) induces transcription of Fshb [ExTRI, NTNU.Curated; PMID 18550775, 20008557, 21986493, 23393127, 8592521]
Foxl2 (Forkhead box protein L2) induces transcription of Fshb [ARACNe-GTEx, ExTRI, TFe, DoRothEA confidence A; PMID 20233786, 20810560, 21700720, 22294749]
Crem (cAMP-responsive element modulator) represses transcription of Fshb [ExTRI, GEREDB, NTNU.Curated; PMID 10209256, 20008557, 21659477]
Jun (Transcription factor Jun) induces transcription of Fshb [ExTRI, NTNU.Curated, TFactS; PMID 21659477, 23178797, 9794452]
Pitx1 (Pituitary homeobox 1) induces transcription of Fshb [ExTRI, GEREDB, TFactS, TRRUST, DoRothEA confidence A; PMID 12145338, 18339718, 9514159]
Pitx2 (Pituitary homeobox 2) induces transcription of Fshb [ExTRI, GEREDB, NTNU.Curated, TFactS, TRRUST, DoRothEA confidence A; PMID 12554780, 18022758, 18339718]
Foxo1 (Forkhead box protein O1) represses transcription of Fshb [ExTRI, NTNU.Curated, SIGNOR, TRRUST, DoRothEA confidence D; PMID 24065703, 24437485]
Lhx3 (LIM/homeobox protein Lhx3) induces transcription of Fshb [ARACNe-GTEx, ExTRI, SIGNOR, TFe, TRRUST, DoRothEA confidence A; PMID 15271874, 23766128]
Pgr (Progesterone receptor) induces transcription of Fshb [ExTRI, GEREDB, NTNU.Curated; PMID 19357364, 22294749]
Esr1 (Estrogen receptor) induces transcription of Fshb [ExTRI, NTNU.Curated; PMID 8754772]
Msx1 (Homeobox protein MSX-1) represses transcription of Fshb [ExTRI, NTNU.Curated; PMID 19262020]
Nfya (Nuclear transcription factor Y subunit alpha) induces transcription of Fshb [NTNU.Curated; PMID 12730328]
Runx2 (Runt-related transcription factor 2) represses transcription of Fshb [ExTRI, GEREDB, NTNU.Curated; PMID 20357224]
Skil (Ski-like protein) represses transcription of Fshb [ExTRI, NTNU.Curated; PMID 21659477]
Smad7 (SMAD family member 7) induces transcription of Fshb [ExTRI, NTNU.Curated; PMID 15707600]
Tgif1 (Homeobox protein TGIF1) represses transcription of Fshb [ExTRI, NTNU.Curated; PMID 21659477]
Transcription factors without a cited paper, each induces transcription of Fshb: Elk1 [KEGG-MEDICUS]
Transcription factors without a cited paper, each regulates transcription of Fshb: Lhx4 [TFe, DoRothEA confidence A]
Binding partners, no direction known: Cga [HINT, HPRD, IntAct, Lit-BM-17, NetPath, SPIKE; PMID 10563789, 11222739, 15662415, 22802634, 24692546, 36720854, 17145710]; Fshb [HINT, HPRD, NetPath; PMID 11222739, 15662415]